Pathway: RNA degradation - Francisella orientalis Toba 04
KEGG pathway fna03018
Organism: Francisella orientalis Toba 04 (Prokaryotes > Bacteria > other Gammaproteobacteria > Francisella)
Projected from a reference pathway through KEGG orthologs, so not all of it need apply to this organism.
Class: Genetic Information Processing > Folding, sorting and degradation

[Genes]
- OOM_0650: dinucleoside polyphosphate hydrolase [K08311; EC 3.6.1.-]
- OOM_1576: ribonuclease E [K08300; EC 3.1.26.12]
- OOM_1196: enolase [K01689; EC 4.2.1.11]
- OOM_1186: polynucleotide phosphorylase/polyadenylase [K00962; EC 2.7.7.8]
- OOM_0764: exoribonuclease II [K12573; EC 3.1.13.1]
- OOM_1434: DEAD-box subfamily ATP-dependent helicase [K05592; EC 5.6.2.7]
- OOM_1588: DEAD-box ATP dependent DNA helicase [K05592; EC 5.6.2.7]
- OOM_0840: transcription termination factor Rho [K03628]
- OOM_0476: dnaK, molecular chaperone [K04043]
- OOM_0688: chaperonin GroEL [K04077; EC 5.6.1.7]
- OOM_1325: host factor I for bacteriophage Q beta replication [K03666]
- OOM_0754: hypothetical protein [K22468; EC 2.7.4.34]
